Path2Models BMID000000141755: Citrate cycle (TCA cycle)
Organism: Vanderwaltozyma polyspora (strain ATCC 22028 / DSM 70294)
26 reactions and 34 genes.
The model assigns no subsystems; reactions are grouped by the KEGG pathway of their KEGG reaction, so a group may be only a fragment of its pathway. Arrows are two-way because the pipeline did not curate directions.

- H(+) + oxalatosuccinate(3-) <-> CO(2) + 2-oxoglutarate in the intracellular. oxalosuccinate carboxy-lyase (2-oxoglutarate-forming) (EC 1.1.1.41, 1.1.1.42, 4.1.1.-), encoded by Kpol_1048p70 or IDP1 or IDH1 or Kpol_440p12 or Kpol_543p8.
- 2 H(+) + 2-oxoglutarate + Thiamine diphosphate <-> CO(2) + 3-Carboxy-1-hydroxypropyl-ThPP in the intracellular. R00621 (EC 1.2.4.2), encoded by KGD1.
- [Dihydrolipoyllysine-residue succinyltransferase] S-succinyldihydrolipoyllysine + Thiamine diphosphate <-> 3-Carboxy-1-hydroxypropyl-ThPP + Enzyme N6-(lipoyl)lysine in the intracellular. R03316 (EC 1.2.4.2), encoded by KGD1.
- H(+) + [Dihydrolipoyllysine-residue acetyltransferase] S-acetyldihydrolipoyllysine + Thiamine diphosphate <-> 2-Hydroxyethyl-ThPP + Enzyme N6-(lipoyl)lysine in the intracellular. R03270 (EC 1.2.4.1), encoded by PDA1 or PDB1 or PDC1 or LPD1 or LAT1.
- H(+) + H(+) + pyruvate + Thiamine diphosphate <-> CO(2) + 2-Hydroxyethyl-ThPP in the intracellular. pyruvate:thiamin diphosphate acetaldehydetransferase (decarboxylating) (EC 1.2.4.1, 2.2.1.6, 4.1.1.1), encoded by PDC1 or PDA1 or PDB1 or ILV2 or ILV6 or LPD1 or LAT1.
- CO(2) + ADP + phosphoenolpyruvate <-> ATP + oxaloacetate in the intracellular. ATP:oxaloacetate carboxy-lyase (transphosphorylating;phosphoenolpyruvate-forming) (EC 4.1.1.49), encoded by PCK1.
- H2O + acetyl-CoA(4-) + oxaloacetate <-> H(+) + CoA + citrate in the intracellular. acetyl-CoA:oxaloacetate C-acetyltransferase (thioester-hydrolysing) (EC 2.3.3.1, 2.3.3.3, 4.1.3.7), encoded by CIT1 or CIT3.
- H2O + cis-aconitate(3-) <-> citrate in the intracellular. citrate hydro-lyase (cis-aconitate-forming) (EC 4.2.1.3, 4.2.1.4), encoded by ACO1 or ACO2.
- CoA + citrate + ATP <-> acetyl-CoA(4-) + oxaloacetate + ADP + phosphate in the intracellular. acetyl-CoA:oxaloacetate C-acetyltransferase [(pro-S)-carboxymethyl-forming, ADP-phosphorylating] (EC 2.3.3.8, 4.1.3.6), encoded by CIT1 or CIT3.
- dihydrolipoylprotein + acetyl-CoA(4-) <-> CoA + [Dihydrolipoyllysine-residue acetyltransferase] S-acetyldihydrolipoyllysine in the intracellular. acetyl-CoA:enzyme N6-(dihydrolipoyl)lysine S-acetyltransferase (EC 2.3.1.12), encoded by LAT1 or PDC1 or LPD1 or PDA1 or PDB1.
- H(+) + CO(2) + reduced ferredoxin + acetyl-CoA(4-) <-> CoA + oxidized ferredoxin + pyruvate in the intracellular. pyruvate:ferredoxin 2-oxidoreductase (CoA-acetylating) (EC 1.2.7.-, 1.2.7.1), encoded by LPD1 or LAT1 or PDA1 or PDB1.
- 2 H(+) + CO(2) + 2 reduced ferredoxin + succinyl-CoA(5-) <-> CoA + 2 oxidized ferredoxin + 2-oxoglutarate in the intracellular. 2-oxoglutarate:ferredoxin oxidoreductase (decarboxylating) (EC 1.2.7.3), encoded by LPD1 or KGD1 or KGD2.
- NAD(+) + isocitrate(3-) <-> NADH(2-) + CO(2) + 2-oxoglutarate in the intracellular. Isocitrate:NAD+ oxidoreductase (decarboxylating) (EC 1.1.1.286, 1.1.1.41), encoded by IDH1 or Kpol_440p12 or Kpol_543p8 or Kpol_1048p70 or IDP1.
- H(+) + oxaloacetate + GTP <-> CO(2) + GDP(2-) + phosphoenolpyruvate in the intracellular. GTP:oxaloacetate carboxy-lyase (adding GTP;phosphoenolpyruvate-forming) (EC 4.1.1.32), encoded by PCK1.
- H(+) + CO(2) + phosphoenolpyruvate + IDP <-> ITP(3-) + oxaloacetate in the intracellular. ITP:oxaloacetate carboxy-lyase (adding ITP; phosphoenolpyruvate-forming) (EC 4.1.1.32, 4.1.1.49), encoded by PCK1.
- H(+) + phosphate + IDP + succinyl-CoA(5-) <-> CoA + succinate(2-) + ITP(3-) in the intracellular. Succinate:CoA ligase (IDP-forming) (EC 6.2.1.4), encoded by LSC2 or LSC1.
- ADP + phosphate + succinyl-CoA(5-) <-> CoA + succinate(2-) + ATP in the intracellular. Succinate:CoA ligase (ADP-forming) (EC 6.2.1.4, 6.2.1.5), encoded by LSC2 or LSC1.
- H(+) + CoA + succinate(2-) + GTP <-> GDP(2-) + phosphate + succinyl-CoA(5-) in the intracellular. Succinate:CoA ligase (GDP-forming) (EC 6.2.1.4), encoded by LSC2 or LSC1.
- dihydrolipoylprotein + succinyl-CoA(5-) <-> CoA + [Dihydrolipoyllysine-residue succinyltransferase] S-succinyldihydrolipoyllysine in the intracellular. succinyl-CoA:enzyme N6-(dihydrolipoyl)lysine S-succinyltransferase (EC 2.3.1.61), encoded by KGD2 or LPD1 or KGD1.
- succinate(2-) + Ubiquinone <-> Ubiquinol + fumarate(2-) in the intracellular. Succinate:ubiquinone oxidoreductase (EC 1.3.5.1), encoded by Kpol_1018p147 or Kpol_1024p21 or TIM18 or Kpol_1070p4 or SDH2 or Kpol_543p66.
- H2O + fumarate(2-) <-> (S)-malate in the intracellular. (S)-malate hydro-lyase (fumarate-forming) (EC 4.2.1.2), encoded by Kpol_1032p4 or FUM1.
- H(+) + NADH(2-) + oxaloacetate <-> NAD(+) + (S)-malate in the intracellular. (S)-malate:NAD+ oxidoreductase (EC 1.1.1.299, 1.1.1.37, 1.1.1.38), encoded by Kpol_1020p28 or MDH3 or MDH1.
- H(+) + NADH(2-) + Enzyme N6-(lipoyl)lysine <-> dihydrolipoylprotein + NAD(+) in the intracellular. enzyme N6-(dihydrolipoyl)lysine:NAD+ oxidoreductase (EC 1.8.1.4), encoded by LPD1 or KGD1 or KGD2 or PDC1 or LAT1 or PDA1 or PDB1.
- pyruvate + ATP + bicarbonate <-> H(+) + oxaloacetate + ADP + phosphate in the intracellular. Pyruvate:carbon-dioxide ligase (ADP-forming) (EC 6.4.1.1), encoded by PYC1 or PYC2.
- H(+) + oxalatosuccinate(3-) + NADPH <-> NADP(+) + isocitrate(3-) in the intracellular. Isocitrate:NADP+ oxidoreductase (EC 1.1.1.42), encoded by Kpol_1048p70 or IDP1 or IDH1 or Kpol_440p12 or Kpol_543p8.
- H2O + cis-aconitate(3-) <-> isocitrate(3-) in the intracellular. isocitrate hydro-lyase (cis-aconitate-forming) (EC 4.2.1.3), encoded by ACO1 or ACO2.

Genes: PDC1, PDA1, PDB1, ILV2, ILV6, LPD1, LAT1, KGD1, KGD2, PCK1, LSC2, LSC1, Kpol_1048p70, IDP1, IDH1, Kpol_440p12, Kpol_543p8, Kpol_1018p147, Kpol_1024p21, TIM18, Kpol_1070p4, SDH2, Kpol_543p66, Kpol_1032p4, FUM1, ACO1, ACO2, CIT1, CIT3, Kpol_1020p28, MDH3, MDH1, PYC1, PYC2